Organism: Cavia porcellus. Proteins placed by automatic annotation (unreviewed entries).

Sub-pathway: zymosterol from lanosterol
Step 5 of 6: 3beta-hydroxysteroid 3-dehydrogenase (EC 1.1.1.270); 3beta-(or 20alpha)-hydroxysteroid dehydrogenase (EC 1.1.1.210); 17beta-estradiol 17-dehydrogenase (EC 1.1.1.62). Genes: Hsd17b7 (A0A286Y548)
  a 3beta-hydroxysteroid + NADP(+) = a 3-oxosteroid + NADPH + H(+) [RHEA:34787]
  3-dehydro-4alpha-methylzymosterol + NADPH + H(+) = 4alpha-methylzymosterol + NADP(+) [RHEA:36379]
  4alpha-methyl-5alpha-cholest-8-en-3-one + NADPH + H(+) = 4alpha-methyl-5alpha-cholest-8-en-3beta-ol + NADP(+) [RHEA:46832]
  zymosterone + NADPH + H(+) = zymosterol + NADP(+) [RHEA:33459]
  5alpha-cholest-8-en-3-one + NADPH + H(+) = 5alpha-cholest-8-en-3beta-ol + NADP(+) [RHEA:46852]
  4alpha-methyl-5alpha-cholest-7-en-3beta-ol + NADP(+) = 4alpha-methyl-5alpha-cholest-7-en-3-one + NADPH + H(+) [RHEA:18409]
  5alpha-androstane-3beta,17beta-diol + NADP(+) = 17beta-hydroxy-5alpha-androstan-3-one + NADPH + H(+) [RHEA:16297]
  17beta-estradiol + NADP(+) = estrone + NADPH + H(+) [RHEA:24616]
  5alpha-androstane-3alpha,17beta-diol + NADP(+) = 17beta-hydroxy-5alpha-androstan-3-one + NADPH + H(+) [RHEA:42116]

Pathway: zymosterol biosynthesis (steroid biosynthesis) in Cavia porcellus.
